Pathway: Ascorbate and aldarate metabolism - Coraliomargarita algicola
KEGG pathway calg00053
Organism: Coraliomargarita algicola (Prokaryotes > Bacteria > Verrucomicrobiota > Coraliomargarita)
Derived from the reference map by orthology, which does not show that the pathway is active here.
Only part of this genome's gene assignments is listed here.
Class: Metabolism > Carbohydrate metabolism

## UDP-GlcA/GalA biosynthesis, UDP-Glc => UDP-GlcA => UDP-GalA (module M00999, complete in this genome)
1) UDP-glucose => UDP-glucuronate. UDP-glucose + H2O + 2 NAD+ <=> UDP-glucuronate + 2 NADH + 2 H+ (R00286, EC 1.1.1.22). Catalysed by UDPglucose 6-dehydrogenase: SH580_16435.
2) UDP-glucuronate <=> UDP-D-galacturonate (R01385, EC 5.1.3.6). Catalysed by UDP-glucuronate 4-epimerase: SH580_06270.

## Further reactions
- beta-D-Glucuronoside => D-Glucuronate. H2O + beta-D-Glucuronoside <=> D-Glucuronate + Alcohol (R01478, EC 3.2.1.31). Catalysed by beta-glucuronidase: SH580_04325, uidA (SH580_17370).
- L-Ribulose 5-phosphate <=> D-Xylulose 5-phosphate (R05850, EC 5.1.3.4). Catalysed by L-ribulose-5-phosphate 4-epimerase: araD (SH580_21125).
- D-Glucuronolactone <=> D-Glucarate. D-Glucuronolactone + NAD+ + 2 H2O <=> D-Glucarate + NADH + H+ (R02957, EC 1.2.1.3). Catalysed by aldehyde dehydrogenase (NAD+): SH580_20910.
- 2,5-Dioxopentanoate <=> 2-Oxoglutarate. 2,5-Dioxopentanoate + NADP+ + H2O <=> 2-Oxoglutarate + NADPH + H+ (R00264, EC 1.2.1.3). Catalysed by aldehyde dehydrogenase (NAD+): SH580_20910.

## Modules complete in this genome
- UDP-GlcA/GalA biosynthesis, UDP-Glc => UDP-GlcA => UDP-GalA (M00999)
